One subsystem of EMBL GEMs Pseudoxanthomonas indica P15, a genome-scale metabolic model of Pseudoxanthomonas indica P15: 3 reactions and 2 genes.
The model file names no subsystems; reactions are grouped by the subsystem or pathway that their identifiers have in BiGG, VMH, KEGG or MetaCyc, so a group may be only a fragment of its pathway.

1. HPA permease
   H+ [periplasm] + 3 Hydroxyphenylacetic acid [periplasm] => H+ [cytosol] + 3 Hydroxyphenylacetic acid [cytosol]
   Genes: WP_079724177.1

2. HPA monooxygenase, EC 1.14.14.9
   H+ + Nicotinamide adenine dinucleotide - reduced + O2 + 3 Hydroxyphenylacetic acid => H2O + Nicotinamide adenine dinucleotide + 3-4-Dihydroxyphenylacetate  (cytosol)

3. Phenylacetic acid transport via outer membrane porin
   Phenylacetic acid [extracellular space] <=> Phenylacetic acid [periplasm]
   Genes: WP_079723483.1

Genes: WP_079724177.1, WP_079723483.1

Subsystem: Aromatic Acid Breakdown